# DNA damage response > nonhomologous end-joining (NHEJ) repair > DNA ligase (LIG6)

Organism: Marchantia polymorpha
Source: MapMan bin assignment (PLAZA 5.0)

Genes assigned to this bin (1):
- Mapoly0069s0045

Identifier: 14.4.5
Parent bin: DNA damage response > nonhomologous end-joining (NHEJ) repair
